EMBL GEMs Lysinimicrobium pelophilum NBRC 109393: Pyrimidine metabolism
Organism: Lysinimicrobium pelophilum NBRC 109393
4 reactions and 3 genes.
The model file names no subsystems; reactions are grouped by the subsystem or pathway that their identifiers have in BiGG, VMH, KEGG or MetaCyc, so a group may be only a fragment of its pathway.

1. DCMP deaminase, EC 3.5.4.12
   DCMP + H+ + H2O <=> DUMP + Ammonium  (cytosol)
   Genes: WP_082092347.1

2. DCTP deaminase, EC 3.5.4.13
   CTP + H+ + H2O => Ammonium + UTP  (cytosol)
   Genes: WP_062381731.1

3. ITP:cytidine 5'-phosphotransferase, EC 2.7.1.48
   Cytidine + ITP => CMP + H+ + IDP  (cytosol)
   Genes: WP_062378047.1

4. Uridine kinase (ITP:Uridine), EC 2.7.1.48
   ITP + Uridine => H+ + IDP + UMP  (cytosol)
   Genes: WP_062378047.1

Genes: WP_082092347.1, WP_062381731.1, WP_062378047.1